A KEGG organism pathway
Organism: Mycobacterium canettii CIPT 140070017 (Prokaryotes > Bacteria > Actinomycetota > Mycobacterium)
The steps and any description are KEGG's general ones. This genome's genes are matched to them by orthology.

Genes:
* mfd (BN45_30054): Putative transcription-repair coupling factor Mfd (TRCF) [K03723; EC 5.6.2.4]
* uvrA (BN45_40108): Putative excinuclease ABC (subunit A-DNA-binding ATPase) UvrA [K03701]
* uvrB (BN45_40103): Putative excinuclease ABC (subunit B-helicase) UvrB [K03702]
* uvrC (BN45_30511): Putative excinuclease ABC (subunit C-nuclease) UvrC [K03703]
* uvrD (BN45_20256): Putative ATP-dependent DNA helicase II UvrD1 [K03657; EC 5.6.2.4]
* uvrD (BN45_60217): Putative ATP-dependent DNA helicase II UvrD2 [K03657; EC 5.6.2.4]
* BN45_60221: Putative ATP-dependent DNA helicase [K03657; EC 5.6.2.4]
* polA (BN45_40098): Putative DNA polymerase I PolA [K02335; EC 2.7.7.7]
* ligA (BN45_51440): Putative DNA ligase [NAD dependent] LigA (polydeoxyribonucleotide synthase [NAD+]) [K01972; EC 6.5.1.2]
* ercc (BN45_20152): Putative ATP-dependent DNA helicase ErcC3 [K10843; EC 5.6.2.4]

The pathway described above: Nucleotide excision repair - Mycobacterium canettii CIPT 140070017
KEGG pathway mcz03420
Class: Genetic Information Processing > Replication and repair
